Hydrogen sulfide biosynthesis in Streptomyces corynorhini

Class: Sulfur metabolism. Proteins placed by automatic annotation (unreviewed entries).

Sub-pathway: sulfite from sulfate
Step 2 of 3: adenylyl-sulfate kinase (EC 2.7.1.25). Genes: cysC (DVH02_27360, A0A370AZR2)
  adenosine 5'-phosphosulfate + ATP = 3'-phosphoadenylyl sulfate + ADP + H(+) [RHEA:24152]
